Phosphatidylcholine biosynthesis in Aptenodytes patagonicus

Class: Phospholipid metabolism. Proteins placed by automatic annotation (unreviewed entries).

Sub-pathway: phosphatidylcholine from phosphocholine
Step 1 of 2: choline-phosphate cytidylyltransferase (EC 2.7.7.15). Genes: Pcyt1b (FQA23_0010835, A0A8J4NZ27), PCYT1A (FQA23_0009941, A0A8J4P8C4)
  phosphocholine + CTP + H(+) = CDP-choline + diphosphate [RHEA:18997]

Not placed at a step:
Member. Genes: PEMT (FQA23_0011457, A0A8J4LA48)
  1,2-di-(9Z-octadecenoyl)-sn-glycero-3-phosphoethanolamine + S-adenosyl-L-methionine = 1,2-di-(9Z-octadecenoyl)-sn-glycero-3-phospho-N-methylethanolamine + S-adenosyl-L-homocysteine + H(+) [RHEA:70619]
  1,2-di-(9Z,12Z,15Z-octadecatrienoyl)-sn-glycero-3-phosphoethanolamine + S-adenosyl-L-methionine = 1,2-di-(9Z,12Z,15Z-octadecatrienoyl)-sn-glycero-3-phospho-N-methylethanolamine + S-adenosyl-L-homocysteine + H(+) [RHEA:70751]
  1-hexadecanoyl-2-(4Z,7Z,10Z,13Z,16Z,19Z-docosahexaenoyl)-sn-glycero-3-phospho-N,N-dimethylethanolamine + S-adenosyl-L-methionine = 1-hexadecanoyl-2-(4Z,7Z,10Z,13Z,16Z,19Z-docosahexaenoyl)-sn-glycero-3-phosphocholine + S-adenosyl-L-homocysteine + H(+) [RHEA:70771]
  1,2-di-(9Z-octadecenoyl)-sn-glycero-3-phospho-N,N-dimethylethanolamine + S-adenosyl-L-methionine = 1,2-di-(9Z-octadecenoyl)-sn-glycero-3-phosphocholine + S-adenosyl-L-homocysteine + H(+) [RHEA:70623]
  1,2-di-(9Z,12Z,15Z-octadecatrienoyl)-sn-glycero-3-phospho-N-methylethanolamine + S-adenosyl-L-methionine = 1,2-di-(9Z,12Z,15Z-octadecatrienoyl)-sn-glycero-3-phospho-N,N-dimethylethanolamine + S-adenosyl-L-homocysteine + H(+) [RHEA:70755]
  1,2-di-(9Z,12Z-octadecadienoyl)-sn-glycero-3-phosphoethanolamine + S-adenosyl-L-methionine = 1,2-di-(9Z,12Z-octadecadienoyl)-sn-glycero-3-phospho-N-methylethanolamine + S-adenosyl-L-homocysteine + H(+) [RHEA:70739]
  1,2-di-(9Z-octadecenoyl)-sn-glycero-3-phospho-N-methylethanolamine + S-adenosyl-L-methionine = 1,2-di-(9Z-octadecenoyl)-sn-glycero-3-phospho-N,N-dimethylethanolamine + S-adenosyl-L-homocysteine + H(+) [RHEA:46112]
  1,2-di-(9Z,12Z,15Z-octadecatrienoyl)-sn-glycero-3-phospho-N,N-dimethylethanolamine + S-adenosyl-L-methionine = 1,2-di-(9Z,12Z,15Z-octadecatrienoyl)-sn-glycero-3-phosphocholine + S-adenosyl-L-homocysteine + H(+) [RHEA:70759]
  1-hexadecanoyl-2-(4Z,7Z,10Z,13Z,16Z,19Z-docosahexaenoyl)-sn-glycero-3-phospho-N-methylethanolamine + S-adenosyl-L-methionine = 1-hexadecanoyl-2-(4Z,7Z,10Z,13Z,16Z,19Z-docosahexaenoyl)-sn-glycero-3-phospho-N,N-dimethylethanolamine + S-adenosyl-L-homocysteine + H(+) [RHEA:70767]
  1,2-di-(9Z,12Z-octadecadienoyl)-sn-glycero-3-phospho-N,N-dimethylethanolamine + S-adenosyl-L-methionine = 1,2-di-(9Z,12Z-octadecadienoyl)-sn-glycero-3-phosphocholine + S-adenosyl-L-homocysteine + H(+) [RHEA:70747]
  1,2-di-(9Z,12Z-octadecadienoyl)-sn-glycero-3-phospho-N-methylethanolamine + S-adenosyl-L-methionine = 1,2-di-(9Z,12Z-octadecadienoyl)-sn-glycero-3-phospho-N,N-dimethylethanolamine + S-adenosyl-L-homocysteine + H(+) [RHEA:70743]
  1-hexadecanoyl-2-(4Z,7Z,10Z,13Z,16Z,19Z-docosahexaenoyl)-sn-glycero-3-phosphoethanolamine + S-adenosyl-L-methionine = 1-hexadecanoyl-2-(4Z,7Z,10Z,13Z,16Z,19Z-docosahexaenoyl)-sn-glycero-3-phospho-N-methylethanolamine + S-adenosyl-L-homocysteine + H(+) [RHEA:70763]
